Organism: Erigeron canadensis
Source: MapMan bin assignment (PLAZA 5.0)

Genes assigned to this bin (5):
ECA232G5050, ECA233G3922, ECA238G1804, ECA246G4229, ECA247G0950

MapMan bin: Solute transport > carrier-mediated transport > DMT superfamily > NST-TPT group > nucleotide sugar transporter (URGT/UXT)
Identifier: 24.2.1.1.3
Parent bin: Solute transport > carrier-mediated transport > DMT superfamily > NST-TPT group
